Trehalose biosynthesis in Streptomyces vietnamensis

Class: Glycan biosynthesis. Proteins placed by automatic annotation (unreviewed entries).

Member: trehalose-phosphatase (EC 3.1.3.12). Genes: SVTN_20925 (A0A0B5IDN4)
  alpha,alpha-trehalose 6-phosphate + H2O = alpha,alpha-trehalose + phosphate [RHEA:23420]
Other members. Genes: SVTN_29440 (A0A0B5IHR9)
